# beta-Lactam resistance - Acinetobacter wuhouensis
KEGG pathway awu01501
Organism: Acinetobacter wuhouensis (Prokaryotes > Bacteria > other Gammaproteobacteria > Acinetobacter)
Projected from a reference pathway through KEGG orthologs, so not all of it need apply to this organism.
Class: Human Diseases > Drug resistance: antimicrobial

Interactions and regulation (reference wiring, genes placed by orthology):
* Key: -> activation, -| inhibition, => induced expression, =| repressed expression, --- binding, -+- dissociation, ..> indirect effect, -/- lost interaction, ... state change.
* BEN71_14315 [bla2]/BEN71_10660 [blaNDM] -| beta-Lactam antibiotics
* beta-Lactam antibiotics -| BEN71_17265 [mrcA]; mrdA; BEN71_17290 [ftsI]; the complex of BEN71_05545 [acrB]/BEN71_08665 [acrB]/BEN71_14065 [acrB] + BEN71_08670 [acrA]/BEN71_14060 [acrA] + adeK group (adeK, BEN71_07890 [tolC], BEN71_06790 [oprM], BEN71_16175 [oprM])
* beta-Lactam antibiotics -> BEN71_08115 [ampG] (indirect effect)
* BEN71_08115 [ampG] -> BEN71_03540 [nagZ] (indirect effect)

Genes:
* BEN71_08115: MFS transporter [K08218]
* BEN71_03540: beta-N-acetylhexosaminidase [K01207; EC 3.2.1.52]
* BEN71_08670: efflux RND transporter periplasmic adaptor subunit [K03585]
* BEN71_14060: efflux RND transporter periplasmic adaptor subunit [K03585]
* BEN71_05545: multidrug efflux RND transporter permease subunit [K18138]
* BEN71_08665: AcrB/AcrD/AcrF family protein [K18138]
* BEN71_14065: hydrophobe/amphiphile efflux-1 family RND transporter [K18138]
* BEN71_06790: efflux transporter outer membrane subunit [K18139]
* adeK (BEN71_14070): multidrug efflux RND transporter AdeIJK outer membrane channel subunit AdeK [K18139]
* BEN71_16175: efflux transporter outer membrane subunit [K18139]
* BEN71_07890: TolC family protein [K12340]
* BEN71_17265: PBP1A family penicillin-binding protein [K05366; EC 2.4.99.28, 3.4.16.4]
* mrdA (BEN71_13595): penicillin-binding protein 2 [K05515; EC 3.4.16.4]
* BEN71_17290: penicillin-binding protein 2 [K03587; EC 3.4.16.4]
* BEN71_14315: HARLDQ motif MBL-fold protein [K17837; EC 3.5.2.6]
* BEN71_10660: subclass B1 metallo-beta-lactamase NDM-1 [K18780; EC 3.5.2.6]

Modules complete in this genome:
* Carbapenem resistance (M00851)
